Cell cycle organisation > DNA replication > preinitiation > MCM replicative DNA helicase complex > component MCM4
Brassica napus, MapMan bin assignment (PLAZA 5.0)

Identifier: 13.2.1.2.3
Parent bin: Cell cycle organisation > DNA replication > preinitiation > MCM replicative DNA helicase complex

Genes assigned to this bin (2):
- A03p45850
- C03p57220
